Pathway: Naphthalene degradation - Weissella paramesenteroides
KEGG pathway wpa00626
Organism: Weissella paramesenteroides (Prokaryotes > Bacteria > Bacilli > Weissella)
Derived from the reference map by orthology, which does not show that the pathway is active here.
Class: Metabolism > Xenobiotics biodegradation and metabolism

[Reactions]
  1-Hydroxymethylnaphthalene => 1-Naphthaldehyde. 1-Hydroxymethylnaphthalene + NAD+ <=> 1-Naphthaldehyde + NADH + H+ (R06917, EC 1.1.1.1). Catalysed by acetaldehyde dehydrogenase / alcohol dehydrogenase: CO680_09440; alcohol dehydrogenase, propanol-preferring: CO680_06495.
  (2-Naphthyl)methanol => 2-Naphthaldehyde. (2-Naphthyl)methanol + NAD+ <=> 2-Naphthaldehyde + NADH + H+ (R06927, EC 1.1.1.1). Catalysed by acetaldehyde dehydrogenase / alcohol dehydrogenase: CO680_09440; alcohol dehydrogenase, propanol-preferring: CO680_06495.
